Organism: Colwellia psychrerythraea 34H. Proteins placed by automatic annotation (unreviewed entries).

Sub-pathway: glutathione from L-cysteine and L-glutamate
Step 1 of 2: glutamate--cysteine ligase (EC 6.3.2.2). Genes: gshA (CPS_4078, Q47WT9)
  L-cysteine + L-glutamate + ATP = gamma-L-glutamyl-L-cysteine + ADP + phosphate + H(+) [RHEA:13285]
Step 2 of 2: glutathione synthase (EC 6.3.2.3). Genes: gshB (CPS_1253, Q486L9)
  gamma-L-glutamyl-L-cysteine + glycine + ATP = glutathione + ADP + phosphate + H(+) [RHEA:13557]

Pathway: glutathione biosynthesis (sulfur metabolism) in Colwellia psychrerythraea 34H.
